Pathway: Other glycan degradation - Pseudoalteromonas xiamenensis
KEGG pathway pxi00511
Organism: Pseudoalteromonas xiamenensis (Prokaryotes > Bacteria > other Gammaproteobacteria > Pseudoalteromonas)
Projected from a reference pathway through KEGG orthologs, so not all of it need apply to this organism.
Class: Metabolism > Glycan biosynthesis and metabolism

## Genes
  J5O05_07350: carbohydate-binding domain-containing protein [K12373; EC 3.2.1.52]
